# Carotenoid biosynthesis - Alteracholeplasma palmae
KEGG pathway apal00906
Organism: Alteracholeplasma palmae (Prokaryotes > Bacteria > Mycoplasmatota > Acholeplasma)
The steps and any description are KEGG's general ones. This genome's genes are matched to them by orthology.
Class: Metabolism > Metabolism of terpenoids and polyketides

Reactions:
- 15-cis-Phytoene => all-trans-Phytofluene. 15-cis-Phytoene + Acceptor <=> all-trans-Phytofluene + Reduced acceptor (R09692, EC 1.3.99.28, 1.3.99.29, 1.3.99.31). Catalysed by phytoene desaturase: crtI (BN85410540).
- all-trans-Phytofluene => all-trans-zeta-Carotene. all-trans-Phytofluene + Acceptor <=> all-trans-zeta-Carotene + Reduced acceptor (R04787, EC 1.3.99.28, 1.3.99.29, 1.3.99.31). Catalysed by phytoene desaturase: crtI.
- all-trans-zeta-Carotene => all-trans-Neurosporene. all-trans-zeta-Carotene + Reduced acceptor + Oxygen <=> all-trans-Neurosporene + 2 H2O + Acceptor (R04798, EC 1.3.99.26, 1.3.99.28, 1.3.99.31). Catalysed by phytoene desaturase: crtI.
- all-trans-Neurosporene => Lycopene. all-trans-Neurosporene + Reduced acceptor + Oxygen <=> Lycopene + Acceptor + 2 H2O (R04800, EC 1.3.99.26, 1.3.99.31). Catalysed by phytoene desaturase: crtI.
- trans,trans-Farnesyl diphosphate => Presqualene diphosphate. 2 trans,trans-Farnesyl diphosphate <=> Diphosphate + Presqualene diphosphate (R00702, EC 2.5.1.96). Catalysed by 4,4'-diapophytoene synthase: crtB (BN85410530).
- Presqualene diphosphate => 4,4'-Diapophytoene. Presqualene diphosphate <=> 4,4'-Diapophytoene + Diphosphate (R09793, EC 2.5.1.96). Catalysed by 4,4'-diapophytoene synthase: crtB.
